Molybdopterin biosynthesis in Natrialba aegyptia DSM 13077

Class: Cofactor biosynthesis. Proteins placed by automatic annotation (unreviewed entries).

Member: GTP 3',8-cyclase (EC 4.1.99.22). Genes: moaA (C480_12936, M0B0W8)
  GTP + AH2 + S-adenosyl-L-methionine = (8S)-3',8-cyclo-7,8-dihydroguanosine 5'-triphosphate + 5'-deoxyadenosine + L-methionine + A + H(+) [RHEA:49576]
Member: cyclic pyranopterin monophosphate synthase (EC 4.6.1.17). Genes: moaC (C480_14480, M0B1M6)
  (8S)-3',8-cyclo-7,8-dihydroguanosine 5'-triphosphate = cyclic pyranopterin phosphate + diphosphate [RHEA:49580]
Other members. Genes: C480_11936 (M0B0Z1), C480_11941 (M0B1V5)
